# RNA processing > RNA surveillance > mRNA deadenylation-dependent decay > mRNA deadenylation > CCR4-NOT complex > component NOT4

Organism: Setaria viridis
Source: MapMan bin assignment (PLAZA 5.0)

Genes assigned to this bin (3):
- LOC117854824 (uncharacterized LOC117854824)
- LOC117860452 (uncharacterized LOC117860452)
- LOC117860453 (uncharacterized LOC117860453)

Identifier: 16.4.2.1.2.6
Parent bin: RNA processing > RNA surveillance > mRNA deadenylation-dependent decay > mRNA deadenylation > CCR4-NOT complex
